Type III secretion system in Anaerolinea thermophila UNI-1

Genome GCF_000199675.1 (Chloroflexota); 2 of 37 orthologous groups present.

- MltE, Lytic murein transglycosylase or regulatory protein (may contain LysM/invasin domain), includes type III secretion system proteins IagB/IpgF/YsaH (COG0741): ANT_RS16235 (WP_155818049.1, 804 aa), ANT_RS16680 (WP_013561324.1, 221 aa)
- YopM, Type III secretion system effector YopM, contains leucine-rich repeats (COG4886): ANT_RS03935 (WP_013559214.1, 175 aa)
Not found in this genome: FlgN (COG3418), LcrH (COG6021), LcrQ (COG6030), SctA (COG6009), SctB (COG6010), SctD (COG6011), SctE (COG5613), SctF (COG6012), SctG (COG3126), SctI (COG6013), SctJ (COG4669), SctK (COG6014), SctL (COG1317), SctN (COG1157), SctO (COG6015), SctP (COG6016), SctQ (COG1886), SctR (COG4790), SctS (COG4794), SctT (COG4791), SctU (COG4792), SctV (COG4789), SctW (COG6017), SycN (COG6023), TyeA (COG6024), YlqH (COG2257), YopE (COG6025), YopH (COG5599), YopP (COG6026), YopR (COG6028), YopT (COG6029), YscB (COG6020), YscE (COG6019), YscG (COG6018), YscX (COG6022)
